A KEGG organism pathway
Organism: Escherichia ruysiae (Prokaryotes > Bacteria > Enterobacteria > Escherichia)
Derived from the reference map by orthology, which does not show that the pathway is active here.

## Reactions
  trans-3-Chloro-2-propene-1-ol => trans-3-Chloroallyl aldehyde. trans-3-Chloro-2-propene-1-ol + NAD+ <=> trans-3-Chloroallyl aldehyde + NADH + H+ (R05233, EC 1.1.1.1). Catalysed by S-(hydroxymethyl)glutathione dehydrogenase / alcohol dehydrogenase: frmA (OSH18_07660); acetaldehyde dehydrogenase / alcohol dehydrogenase: adhE (OSH18_01500); alcohol dehydrogenase, propanol-preferring: adhP (OSH18_02375); alcohol dehydrogenase: yiaY (OSH18_13785).
  cis-3-Chloro-2-propene-1-ol => cis-3-Chloroallyl aldehyde. cis-3-Chloro-2-propene-1-ol + NAD+ <=> cis-3-Chloroallyl aldehyde + NADH + H+ (R05234, EC 1.1.1.1). Catalysed by S-(hydroxymethyl)glutathione dehydrogenase / alcohol dehydrogenase: frmA; acetaldehyde dehydrogenase / alcohol dehydrogenase: adhE; alcohol dehydrogenase, propanol-preferring: adhP; alcohol dehydrogenase: yiaY.

This pathway is Chloroalkane and chloroalkene degradation - Escherichia ruysiae.
KEGG pathway eruy00625
Class: Metabolism > Xenobiotics biodegradation and metabolism
